Pathway: Amino sugar and nucleotide sugar metabolism - Candidate division WWE3 bacterium RAAC2_WWE3_1
KEGG pathway wwe00520
Organism: Candidate division WWE3 bacterium RAAC2_WWE3_1 (Prokaryotes > Bacteria > Bacteria incertae sedis > Bacteria candidate phyla)
Derived from the reference map by orthology, which does not show that the pathway is active here.
Class: Metabolism > Glycan biosynthesis and metabolism

## UDP-GlcA/GalA biosynthesis, UDP-Glc => UDP-GlcA => UDP-GalA (module M00999, complete in this genome)
1. UDP-glucose => UDP-glucuronate. UDP-glucose + H2O + 2 NAD+ <=> UDP-glucuronate + 2 NADH + 2 H+ (R00286, EC 1.1.1.22). Catalysed by UDPglucose 6-dehydrogenase: P147_WWE3C01G0085.
2. UDP-glucuronate <=> UDP-D-galacturonate (R01385, EC 5.1.3.6). Catalysed by UDP-glucuronate 4-epimerase: P147_WWE3C01G0836.

## UDP-Glc biosynthesis, Glc => UDP-Glc (module M00549, partly present)
1. alpha-D-Glucose => alpha-D-Glucose 6-phosphate. Reaction R01786 or R02189. No gene is listed for this step.
2. alpha-D-Glucose 6-phosphate <=> D-Glucose 1-phosphate. D-Glucose 1-phosphate <=> alpha-D-Glucose 6-phosphate (R00959, EC 5.4.2.2). Catalysed by phosphomannomutase / phosphoglucomutase: P147_WWE3C01G0144.
3. D-Glucose 1-phosphate <=> UDP-glucose. UTP + D-Glucose 1-phosphate <=> Diphosphate + UDP-glucose (R00289, EC 2.7.7.9). Catalysed by UTP--glucose-1-phosphate uridylyltransferase: galU (P147_WWE3C01G0392), P147_WWE3C01G0181.

## GDP-Man biosynthesis, Man => GDP-Man (module M01015, partly present)
1. D-Mannose => D-Mannose 6-phosphate. Reaction R01326. No gene is listed for this step.
2. D-Mannose 6-phosphate <=> D-Mannose 1-phosphate (R01818, EC 5.4.2.8). Catalysed by phosphomannomutase / phosphoglucomutase: P147_WWE3C01G0144.
3. D-Mannose 1-phosphate <=> GDP-mannose. GTP + D-Mannose 1-phosphate <=> Diphosphate + GDP-mannose (R00885, EC 2.7.7.13). Catalysed by mannose-1-phosphate guanylyltransferase: P147_WWE3C01G0741.

## Further reactions
- UDP-N-acetyl-alpha-D-glucosamine => UDP-N-acetyl-3-(1-carboxyvinyl)-D-glucosamine. Phosphoenolpyruvate + UDP-N-acetyl-alpha-D-glucosamine <=> UDP-N-acetyl-3-(1-carboxyvinyl)-D-glucosamine + Orthophosphate (R00660, EC 2.5.1.7). Catalysed by UDP-N-acetylglucosamine 1-carboxyvinyltransferase: P147_WWE3C01G0159.
- UDP-glucuronate => UDP-D-xylose. UDP-glucuronate <=> UDP-D-xylose + CO2 (R01384, EC 4.1.1.35). Catalysed by UDP-glucuronate decarboxylase: P147_WWE3C01G0415.
- alpha-D-Galactose 1-phosphate <=> UDP-alpha-D-galactose. UDP-glucose + alpha-D-Galactose 1-phosphate <=> D-Glucose 1-phosphate + UDP-alpha-D-galactose (R00955, EC 2.7.7.12). Catalysed by UDPglucose--hexose-1-phosphate uridylyltransferase: P147_WWE3C01G0574.
- UDP-glucose <=> UDP-alpha-D-galactose (R00291, EC 5.1.3.2). Catalysed by UDP-glucose 4-epimerase: P147_WWE3C01G0609.
- UDP-N-acetyl-alpha-D-glucosamine <=> UDP-N-acetyl-D-mannosamine (R00420, EC 5.1.3.14). Catalysed by UDP-N-acetylglucosamine 2-epimerase (non-hydrolysing): P147_WWE3C01G0724.
- alpha-D-Glucose 6-phosphate <=> beta-D-Fructose 6-phosphate (R02740, EC 5.3.1.9). Catalysed by glucose-6-phosphate isomerase, archaeal: P147_WWE3C01G0855.
- alpha-D-Glucose 6-phosphate <=> D-Fructose 6-phosphate (R13199, EC 5.3.1.9). Catalysed by glucose-6-phosphate isomerase, archaeal: P147_WWE3C01G0855.

## Modules complete in this genome
- UDP-GlcA/GalA biosynthesis, UDP-Glc => UDP-GlcA => UDP-GalA (M00999)
